FADS3
Organism: Homo sapiens
Evidence: text mining, prediction, high-throughput screens or automatic expansion of pathway diagrams; not curated as such by hand
Identifier: Q9Y5Q0
Protein name: Fatty acid desaturase 3

Text-mined or predicted regulation:
1. Transcription factors without a cited paper, each regulates transcription of FADS3: CEBPB, EP300, GTF2B, GTF2F1, JUN, JUND, MAX, RAD21, RFX5, SMARCC1, SMARCC2, SMC3, STAT3, TAF1, TBP, TFAP2A, USF2 [ENCODE-distal]; CTCF, FOS, STAT1 [ENCODE-distal, PAZAR, DoRothEA confidence D]; E2F1, E2F4, EGR1 [PAZAR, DoRothEA confidence D]; KLF13, PRDM14, SREBF2, ZHX1 [ReMap, DoRothEA confidence D]; MYC [ENCODE-distal, RegNetwork, TRED, DoRothEA confidence D]; TFAP2C [ENCODE-distal, JASPAR, PAZAR, DoRothEA confidence C]

Intercellular roles and location: intracellular, transmembrane